L-valine biosynthesis in Pectobacterium parmentieri

Class: Amino-acid biosynthesis. Proteins placed by automatic annotation (unreviewed entries).

Sub-pathway: L-valine from pyruvate
Step 1 of 4: acetolactate synthase (EC 2.2.1.6). Genes: W5S_3932 (A0A0H3I7N5), W5S_3952 (A0A0H3I7Q5), W5S_3933 (A0A0H3IAF4), W5S_4384 (A0A0H3IAF9), W5S_3953 (A0A0H3IAH1)
  2 pyruvate + H(+) = (2S)-2-acetolactate + CO2 [RHEA:25249]
Step 2 of 4: ketol-acid reductoisomerase (NADP(+)) (EC 1.1.1.86); ketol-acid reductoisomerase [NAD(P)(+)] (EC 1.1.1.383). Genes: ilvC (W5S_4376, A0A0H3I8Y2)
  (2R)-2,3-dihydroxy-3-methylbutanoate + NADP(+) = (2S)-2-acetolactate + NADPH + H(+) [RHEA:22068]
  (2R,3R)-2,3-dihydroxy-3-methylpentanoate + NADP(+) = (S)-2-ethyl-2-hydroxy-3-oxobutanoate + NADPH + H(+) [RHEA:13493]
Step 3 of 4: dihydroxy-acid dehydratase (EC 4.2.1.9). Genes: ilvD (W5S_4381, A0A0H3I8Y7)
  (2R,3R)-2,3-dihydroxy-3-methylpentanoate = (S)-3-methyl-2-oxopentanoate + H2O [RHEA:27694]
  (2R)-2,3-dihydroxy-3-methylbutanoate = 3-methyl-2-oxobutanoate + H2O [RHEA:24809]
Step 4 of 4: branched-chain-amino-acid transaminase (EC 2.6.1.42). Genes: ilvE (W5S_4382, A0A0H3IBK8)
  L-leucine + 2-oxoglutarate = 4-methyl-2-oxopentanoate + L-glutamate [RHEA:18321]
  L-valine + 2-oxoglutarate = 3-methyl-2-oxobutanoate + L-glutamate [RHEA:24813]
  L-isoleucine + 2-oxoglutarate = (S)-3-methyl-2-oxopentanoate + L-glutamate [RHEA:24801]
